Haecon_GEMv08 (haecon-GEM): Aminoacyl-tRNA biosynthesis
Organism: Haemonchus contortus
20 reactions and 20 genes.

1. L-Tyrosine:tRNA(Tyr) ligase (AMP-forming) (MAR05130)
   ATP + tRNA(tyr) + tyrosine → AMP + L-tyrosyl-tRNA(tyr) + PPi  (cytosol)
   Genes: V3C99_004497

2. L-Alanine:tRNA(Ala) ligase (AMP-forming) (MAR05131)
   alanine + ATP + tRNA(ala) → AMP + L-alanyl-tRNA(ala) + PPi  (cytosol)
   Genes: V3C99_003511

3. L-Arginine:tRNA(Arg) ligase (AMP-forming) (MAR05132)
   arginine + ATP + tRNA(arg) → AMP + L-arginyl-tRNA(arg) + PPi  (cytosol)
   Genes: V3C99_001316

4. L-Asparagine:tRNA(Asn) ligase (AMP-forming) (MAR05133)
   asparagine + ATP + tRNA(asn) → AMP + L-asparaginyl-tRNA(asn) + PPi  (cytosol)
   Genes: V3C99_006278

5. L-Aspartate:tRNA(Asp) ligase (AMP-forming) (MAR05134)
   aspartate + ATP + tRNA(asp) → AMP + L-aspartyl-tRNA(asp) + PPi  (cytosol)
   Genes: V3C99_001130

6. L-Glutamine:tRNA(Gln) ligase (AMP-forming) (MAR05136)
   ATP + glutamine + tRNA(gln) → AMP + L-glutaminyl-tRNA(gln) + PPi  (cytosol)
   Genes: V3C99_008052

7. L-glutamate:tRNA(Glu) ligase (AMP-forming) (MAR05137)
   ATP + glutamate + tRNA(glu) → AMP + L-glutamyl-tRNA(glu) + PPi  (cytosol)
   Genes: V3C99_004258

8. glycine:tRNA(Gly) ligase (AMP-forming) (MAR05138)
   ATP + glycine + tRNA(gly) → AMP + glycyl-tRNA(gly) + PPi  (cytosol)
   Genes: V3C99_002295

9. L-Histidine:tRNA(His) ligase (AMP-forming) (MAR05139)
   ATP + histidine + tRNA(his) → AMP + L-histidyl-tRNA(his) + PPi  (cytosol)
   Genes: V3C99_009250

10. L-Isoleucine:tRNA(Ile) ligase (AMP-forming) (MAR05140)
   ATP + isoleucine + tRNA(ile) → AMP + L-isoleucyl-tRNA(ile) + PPi  (cytosol)
   Genes: V3C99_009162

11. L-Leucine:tRNA(Leu) ligase (AMP-forming) (MAR05141)
   ATP + leucine + tRNA(leu) → AMP + L-leucyl-tRNA(leu) + PPi  (cytosol)
   Genes: V3C99_001740

12. L-lysine:tRNALys ligase (AMP-forming) (MAR05142)
   ATP + lysine + tRNA(lys) → AMP + L-lysyl-tRNA(lys) + PPi  (cytosol)
   Genes: V3C99_001973

13. L-Methionine:tRNAMet ligase (AMP-forming) (MAR05143)
   ATP + methionine + tRNA(met) → AMP + L-methionyl-tRNA(met) + PPi  (cytosol)
   Genes: V3C99_007422

14. L-Phenylalanine:tRNA(Ala) ligase (AMP-forming) (MAR05145)
   ATP + phenylalanine + tRNA(phe) → AMP + L-phenylalanyl-tRNA(phe) + PPi  (cytosol)
   Genes: V3C99_001710 and V3C99_011026

15. L-proline:tRNA(Pro) ligase (AMP-forming) (MAR05146)
   ATP + proline + tRNA(pro) → AMP + L-prolyl-tRNA(pro) + PPi  (cytosol)
   Genes: V3C99_004258

16. L-Serine:tRNA(Ser) ligase (AMP-forming) (MAR05147)
   ATP + serine + tRNA(ser) → AMP + L-seryl-tRNA(ser) + PPi  (cytosol)
   Genes: V3C99_006811

17. L-Threonine:tRNA(Thr) ligase (AMP-forming) (MAR05148)
   ATP + threonine + tRNA(thr) → AMP + L-threonyl-tRNA(thr) + PPi  (cytosol)
   Genes: V3C99_006339

18. L-Valine:tRNAVal ligase (AMP-forming) (MAR05150)
   ATP + tRNA(val) + valine → AMP + L-valyl-tRNA(val) + PPi  (cytosol)
   Genes: V3C99_019115

19. L-Cysteine:tRNA(Cys) ligase (AMP-forming) (MAR05135_Human-GEM), EC 6.1.1.16
   ATP + cysteine + tRNA(cys) → AMP + L-cysteinyl-tRNA(cys) + PPi  (cytosol)
   Genes: CARS1

20. L-Tryptophan -tRNA(Trp) ligase (AMP-forming) (MAR05149_Human-GEM), EC 6.1.1.2
   ATP + tRNA(trp) + tryptophan → AMP + L-tryptophanyl-tRNA(trp) + PPi  (cytosol)
   Genes: WARS1